A KEGG organism pathway
Organism: Solanum lycopersicum (tomato) (Eukaryotes > Plants > Eudicots > Nightshade family)
Derived from the reference map by orthology, which does not show that the pathway is active here.

[Genes]
  101255444: probable 26S proteasome non-ATPase regulatory subunit 3 [K03033]
  101244534: PCI superfamily protein [K03033]
  101268879: 26S proteasome non-ATPase regulatory subunit 9 isoform X2 [K06693]
  101249344: 26S proteasome non-ATPase regulatory subunit 12 homolog B-like [K03035]
  101263403: 26S proteasome non-ATPase regulatory subunit 12 homolog A [K03035]
  101258750: 26S proteasome non-ATPase regulatory subunit 11 homolog [K03036]
  101267619: 26S proteasome non-ATPase regulatory subunit 6 homolog [K03037]
  101267337: putative 26S proteasome subunit [K03038]
  101245654: 26S proteasome non-ATPase regulatory subunit 13 homolog B [K03039]
  101264976: 26S proteasome non-ATPase regulatory subunit 13 homolog B [K03039]
  101259629: 26S proteasome non-ATPase regulatory subunit 14 homolog [K03030]
  101249287: 26S proteasome non-ATPase regulatory subunit 8 homolog A [K03031]
  101249165: protein DELETION OF SUV3 SUPPRESSOR 1(I) [K10881]
  101244383: protein DELETION OF SUV3 SUPPRESSOR 1(I) [K10881]
  101263071: 26S proteasome non-ATPase regulatory subunit 4 homolog isoform X1 [K03029]
  101252199: 26S proteasome non-ATPase regulatory subunit 2 homolog A [K03028]
  101261464: 26S proteasome non-ATPase regulatory subunit 2 homolog A [K03028]
  101259750: 26S proteasome non-ATPase regulatory subunit 1 homolog A [K03032]
  101261856: 26S proteasome non-ATPase regulatory subunit 1 homolog A [K03032]
  101258384: 26S proteasome regulatory subunit RPN13 [K06691]
  101268371: 26S proteasome regulatory subunit 7 homolog A [K03061]
  101262927: 26S proteasome regulatory subunit 7 homolog A [K03061]
  101267617: 26S proteasome regulatory subunit 4 homolog A [K03062]
  101245359: 26S proteasome regulatory subunit 8 homolog A [K03066]
  101245649: 26S proteasome regulatory subunit 8 homolog A [K03066]
  101259892: 26S proteasome regulatory subunit 10B homolog A-like isoform X1 [K03064]
  RPT4a (101268039): 26S proteasomal subunit RPT4a [K03064]
  LeMA-1 (544089): 26S proteasome regulatory subunit 6A homolog [K03065]
  101246945: 26S proteasome regulatory subunit 6A homolog [K03065]
  101261929: 26S proteasome regulatory subunit 6B homolog [K03063]
  101268289: 26S proteasome regulatory subunit 6B homolog [K03063]
  101266536: proteasome activator subunit 4 [K06699]
  101250370: proteasome subunit alpha type-6 [K02730; EC 3.4.25.1]
  101245889: proteasome subunit alpha type-2-A [K02726; EC 3.4.25.1]
  101247839: proteasome subunit alpha type-2-B [K02726; EC 3.4.25.1]
  101257034: proteasome subunit alpha type-4 [K02728; EC 3.4.25.1]
  PAD1 (544128): proteasome subunit alpha type-7 [K02731; EC 3.4.25.1]
  101247093: proteasome subunit alpha type-5 [K02729; EC 3.4.25.1]
  101266742: proteasome subunit alpha type-5 [K02729; EC 3.4.25.1]
  101266633: proteasome subunit alpha type-1-A [K02725; EC 3.4.25.1]
  101256141: proteasome subunit alpha type-3 [K02727; EC 3.4.25.1]
  101253544: proteasome subunit alpha type-3 [K02727; EC 3.4.25.1]
  101256394: proteasome subunit beta type-6 [K02738; EC 3.4.25.1]
  101251571: proteasome subunit beta type-7-A isoform X1 [K02739; EC 3.4.25.1]
  101248875: proteasome subunit beta type-7-A [K02739; EC 3.4.25.1]
  101259528: proteasome subunit beta type-3-A [K02735; EC 3.4.25.1]
  101249580: proteasome subunit beta type-2-B [K02734; EC 3.4.25.1]
  101250118: proteasome subunit beta type-5 [K02737; EC 3.4.25.1]
  101266585: proteasome subunit beta type-1 [K02732; EC 3.4.25.1]
  101251952: proteasome subunit beta type-4 [K02736; EC 3.4.25.1]
  101244518: probable proteasome inhibitor isoform 2 [K06700]
  101258917: proteasome maturation factor UMP1-like [K11599]

Name of this pathway: Proteasome - Solanum lycopersicum (tomato)
KEGG pathway sly03050
Class: Genetic Information Processing > Folding, sorting and degradation

The proteasome is a protein-destroying apparatus involved in many essential cellular functions, such as regulation of cell cycle, cell differentiation, signal transduction pathways, antigen processing for appropriate immune responses, stress signaling, inflammatory responses, and apoptosis. It is capable of degrading a variety of cellular proteins in a rapid and timely fashion and most substrate proteins are modified by ubiquitin before their degradation by the proteasome. The proteasome is a large protein complex consisting of a proteolytic core called the 20S particle and ancillary factors that regulate its activity in various ways. The most common form is the 26S proteasome containing one 20S core particle and two 19S regulatory particles that enable the proteasome to degrade ubiquitinated proteins by an ATP-dependent mechanism. Another form is the immunoproteasome containing two 11S regulatory particles, PA28 alpha and PA28 beta, which are induced by interferon gamma under the conditions of intensified immune response. Other regulatory particles include PA28 gamma and PA200. Although PA28 gamma also belongs to a family of activators of the 20S proteasome, it is localized within the nucleus and forms a homoheptamer. PA28 gamma has been implicated in the regulation of cell cycle progression and apoptosis. PA200 has been identified as a large nuclear protein that stimulates proteasomal hydrolysis of peptides.
